Pathway: Valine, leucine and isoleucine degradation - Babesia bigemina
KEGG pathway bbig00280
Organism: Babesia bigemina (Eukaryotes > Protists > Alveolates > Apicomplexans)
Projected from a reference pathway through KEGG orthologs, so not all of it need apply to this organism.
Only part of this genome's gene assignments is listed here.
Class: Metabolism > Amino acid metabolism

[Reactions]
- 4-Methyl-2-oxopentanoate + Thiamin diphosphate => 3-Methyl-1-hydroxybutyl-ThPP. 4-Methyl-2-oxopentanoate + Thiamin diphosphate <=> 3-Methyl-1-hydroxybutyl-ThPP + CO2 (R07601, EC 1.2.4.4). Catalysed by 2-oxoisovalerate dehydrogenase E1 component subunit alpha: BBBOND_0305740; 2-oxoisovalerate dehydrogenase E1 component subunit beta: BBBOND_0105560.
- 3-Methyl-1-hydroxybutyl-ThPP + Enzyme N6-(lipoyl)lysine <=> [Dihydrolipoyllysine-residue (2-methylpropanoyl)transferase] S-(3-methylbutanoyl)dihydrolipoyllysine + Thiamin diphosphate (R07602, EC 1.2.4.4). Catalysed by 2-oxoisovalerate dehydrogenase E1 component subunit alpha: BBBOND_0305740; 2-oxoisovalerate dehydrogenase E1 component subunit beta: BBBOND_0105560.
- [Dihydrolipoyllysine-residue (2-methylpropanoyl)transferase] S-(3-methylbutanoyl)dihydrolipoyllysine => 3-Methylbutanoyl-CoA + Enzyme N6-(dihydrolipoyl)lysine. 3-Methylbutanoyl-CoA + Enzyme N6-(dihydrolipoyl)lysine <=> CoA + [Dihydrolipoyllysine-residue (2-methylpropanoyl)transferase] S-(3-methylbutanoyl)dihydrolipoyllysine (R04097, EC 2.3.1.168). Catalysed by 2-oxoisovalerate dehydrogenase E2 component (dihydrolipoyl transacylase): BBBOND_0201230.
- Enzyme N6-(dihydrolipoyl)lysine => Enzyme N6-(lipoyl)lysine. Enzyme N6-(dihydrolipoyl)lysine + NAD+ <=> Enzyme N6-(lipoyl)lysine + NADH + H+ (R07618, EC 1.8.1.4). Catalysed by dihydrolipoyl dehydrogenase: BBBOND_0401000.
- 3-Methyl-2-oxobutanoic acid + Thiamin diphosphate => 2-Methyl-1-hydroxypropyl-ThPP. 3-Methyl-2-oxobutanoic acid + Thiamin diphosphate <=> 2-Methyl-1-hydroxypropyl-ThPP + CO2 (R07599, EC 1.2.4.4). Catalysed by 2-oxoisovalerate dehydrogenase E1 component subunit alpha: BBBOND_0305740; 2-oxoisovalerate dehydrogenase E1 component subunit beta: BBBOND_0105560.
- 2-Methyl-1-hydroxypropyl-ThPP + Enzyme N6-(lipoyl)lysine <=> [Dihydrolipoyllysine-residue (2-methylpropanoyl)transferase] S-(2-methylpropanoyl)dihydrolipoyllysine + Thiamin diphosphate (R07600, EC 1.2.4.4). Catalysed by 2-oxoisovalerate dehydrogenase E1 component subunit alpha: BBBOND_0305740; 2-oxoisovalerate dehydrogenase E1 component subunit beta: BBBOND_0105560.
- (S)-3-Methyl-2-oxopentanoic acid + Thiamin diphosphate => 2-Methyl-1-hydroxybutyl-ThPP. (S)-3-Methyl-2-oxopentanoic acid + Thiamin diphosphate <=> 2-Methyl-1-hydroxybutyl-ThPP + CO2 (R07603, EC 1.2.4.4). Catalysed by 2-oxoisovalerate dehydrogenase E1 component subunit alpha: BBBOND_0305740; 2-oxoisovalerate dehydrogenase E1 component subunit beta: BBBOND_0105560.
- Enzyme N6-(lipoyl)lysine + 2-Methyl-1-hydroxybutyl-ThPP => [Dihydrolipoyllysine-residue (2-methylpropanoyl)transferase] S-(2-methylbutanoyl)dihydrolipoyllysine + Thiamin diphosphate. 2-Methyl-1-hydroxybutyl-ThPP + Enzyme N6-(lipoyl)lysine <=> [Dihydrolipoyllysine-residue (2-methylpropanoyl)transferase] S-(2-methylbutanoyl)dihydrolipoyllysine + Thiamin diphosphate (R07604, EC 1.2.4.4). Catalysed by 2-oxoisovalerate dehydrogenase E1 component subunit alpha: BBBOND_0305740; 2-oxoisovalerate dehydrogenase E1 component subunit beta: BBBOND_0105560.
- [Dihydrolipoyllysine-residue (2-methylpropanoyl)transferase] S-(2-methylbutanoyl)dihydrolipoyllysine => (S)-2-Methylbutanoyl-CoA + Enzyme N6-(dihydrolipoyl)lysine. (S)-2-Methylbutanoyl-CoA + Enzyme N6-(dihydrolipoyl)lysine <=> CoA + [Dihydrolipoyllysine-residue (2-methylpropanoyl)transferase] S-(2-methylbutanoyl)dihydrolipoyllysine (R03174, EC 2.3.1.168). Catalysed by 2-oxoisovalerate dehydrogenase E2 component (dihydrolipoyl transacylase): BBBOND_0201230.
- Acetyl-CoA <=> Acetoacetyl-CoA. 2 Acetyl-CoA <=> CoA + Acetoacetyl-CoA (R00238, EC 2.3.1.9). Catalysed by acetyl-CoA C-acetyltransferase: BBBOND_0205750.
- [Dihydrolipoyllysine-residue (2-methylpropanoyl)transferase] S-(2-methylpropanoyl)dihydrolipoyllysine => 2-Methylpropanoyl-CoA + Enzyme N6-(dihydrolipoyl)lysine. 2-Methylpropanoyl-CoA + Enzyme N6-(dihydrolipoyl)lysine <=> CoA + [Dihydrolipoyllysine-residue (2-methylpropanoyl)transferase] S-(2-methylpropanoyl)dihydrolipoyllysine (R02662, EC 2.3.1.168). Catalysed by 2-oxoisovalerate dehydrogenase E2 component (dihydrolipoyl transacylase): BBBOND_0201230.
